Organism: Pseudoxanthomonas suwonensis. Proteins placed by automatic annotation (unreviewed entries).

Sub-pathway: L-leucine from 3-methyl-2-oxobutanoate
Step 1 of 4: 2-isopropylmalate synthase (EC 2.3.3.13). Genes: leuA (WQ53_05130, A0A0E3UMD8)
  3-methyl-2-oxobutanoate + acetyl-CoA + H2O = (2S)-2-isopropylmalate + CoA + H(+) [RHEA:21524]
Step 2 of 4: 3-isopropylmalate dehydratase (EC 4.2.1.33). Genes: leuD (WQ53_05195, A0A0E3UME1), leuC (WQ53_05200, A0A0E3Z0P1)
  (2R,3S)-3-isopropylmalate = (2S)-2-isopropylmalate [RHEA:32287]
Step 3 of 4: 3-isopropylmalate dehydrogenase (EC 1.1.1.85). Genes: leuB (WQ53_05140, A0A0E3Z0N7)
  (2R,3S)-3-isopropylmalate + NAD(+) = 4-methyl-2-oxopentanoate + CO2 + NADH [RHEA:32271]
Step 4 of 4: branched-chain-amino-acid transaminase (EC 2.6.1.42). Genes: ilvE (WQ53_04690, A0A0E3UMA9)
  L-isoleucine + 2-oxoglutarate = (S)-3-methyl-2-oxopentanoate + L-glutamate [RHEA:24801]
  L-valine + 2-oxoglutarate = 3-methyl-2-oxobutanoate + L-glutamate [RHEA:24813]
  L-leucine + 2-oxoglutarate = 4-methyl-2-oxopentanoate + L-glutamate [RHEA:18321]

Pathway: L-leucine biosynthesis (amino-acid biosynthesis) in Pseudoxanthomonas suwonensis.
